Organism: Anaerohalosphaera lusitana ST-NAGAB-D1, genome GCF_002007645.1 (Planctomycetota); 9 of 46 orthologous groups of one pathway present.

- Cas3, CRISPR-Cas type I system-associated endonuclease/helicase Cas3 (COG1203): STSP2_RS09085 (WP_146661956.1, 746 aa)
- Cas2, CRISPR/Cas system-associated endoribonuclease Cas2 (COG1343): STSP2_RS09115 (WP_146661968.1, 96 aa)
- Cas4, CRISPR/Cas system-associated exonuclease Cas4, RecB family (COG1468): STSP2_RS09105 (WP_146661964.1, 223 aa)
- Cas1, CRISPR-Cas system-associated integrase Cas1 (COG1518): STSP2_RS03845 (WP_169852959.1, 298 aa), STSP2_RS09110 (WP_146661966.1, 343 aa)
- Cas5, CRISPR/Cas system-associated protein Cas5, RAMP superfamily (COG1688): STSP2_RS09090 (WP_146661958.1, 217 aa)
- Csa3, CRISPR-associated protein Csa3, CARF domain (COG3415): STSP2_RS00685 (WP_146658894.1, 189 aa), STSP2_RS01715 (WP_146659256.1, 164 aa), STSP2_RS02810 (WP_146659670.1, 189 aa), STSP2_RS03000 (WP_146659735.1, 164 aa), STSP2_RS05650 (WP_146660687.1, 164 aa), STSP2_RS16315 (WP_146663780.1, 164 aa)
- Cas9, CRISPR-Cas system type-II protein Cas9 (COG3513): STSP2_RS03850 (WP_146660014.1, 1046 aa)
- Cas7, CRISPR-Cas system type I effector complex subunit Cas7,  RAMP superfamily (COG3649): STSP2_RS09100 (WP_146661962.1, 293 aa)
- Cas8c, CRISPR-Cas system type I-C effector complex large subunit Cas8c (COG5941): STSP2_RS09095 (WP_146661960.1, 576 aa)
Not found in this genome: Csm5 (COG1332), Cmr4 (COG1336), Csm3 (COG1337), Cas10 (COG1353), Cmr1 (COG1367), Csm2 (COG1421), Csx1 (COG1517), Csm4 (COG1567), Cas6 (COG1583), Cmr6 (COG1604), Cmr3 (COG1769), Cas7 (COG1857), Cas3 (COG2254), Cmr5 (COG3337), Csm6 (COG4006), Cas4 (COG4343), Cas6a (COG5551), Cas10d (COG5930), Cas12a (COG5931), Cas3f (COG5932), Cas5f (COG5933), Cas6e (COG5934), Cas6f (COG5935), Cas7f (COG5936), Cas8a4 (COG5937), Cas8b1 (COG5938), Cas8b2 (COG5939), Cas8b3 (COG5940), Cas8e (COG5942), Cas8f (COG5943), Cas8g1 (COG5944), Csb1gr7 (COG5945), Csb5gr5 (COG5946), Csc1gr5 (COG5947), Csc2gr7 (COG5948), Cse2gr11 (COG5949), Csx10gr5 (COG5950)

Pathway or system: CRISPR-Cas system.
